One subsystem of AGORA2 Thermoanaerobacter pseudethanolicus ATCC 33223, a genome-scale metabolic model of Thermoanaerobacter pseudethanolicus ATCC 33223, version 2.01: 3 reactions and 4 genes.

- Acetyl-CoA + ATP + Bicarbonate => ADP + H+ + Malonyl-CoA + phosphate in the cytosol. Acetyl Coenzyme A Carboxylase (EC 6.4.1.2), encoded by TETH39_RS01565.
- acyl carrier protein + Malonyl-CoA <=> CoA + Malonyl-[acyl-carrier protein] in the cytosol. Malonyl Coenzyme A-Acp Transacylase (EC 2.3.1.85), encoded by TETH39_RS06550.
- acyl carrier protein + Acetyl-CoA <=> Acetyl-ACP + CoA in the cytosol. Acetyl Coenzyme A Acp Transacylase (EC 2.3.1.38), encoded by TETH39_RS06535 and TETH39_RS06560.

Genes: TETH39_RS01565, TETH39_RS06535, TETH39_RS06560, TETH39_RS06550

Subsystem: Fatty acid oxidation